L-serine biosynthesis in Petropleomorpha daqingensis

Class: Amino-acid biosynthesis. Proteins placed by automatic annotation (unreviewed entries).

Sub-pathway: L-serine from 3-phospho-D-glycerate
Step 1 of 3: phosphoglycerate dehydrogenase (EC 1.1.1.95); 2-oxoglutarate reductase (EC 1.1.1.399). Genes: GGQ55_000631 (A0A853CDY9), GGQ55_003577 (A0A853CKA3)
  (2R)-3-phosphoglycerate + NAD(+) = 3-phosphooxypyruvate + NADH + H(+) [RHEA:12641]
  (R)-2-hydroxyglutarate + NAD(+) = 2-oxoglutarate + NADH + H(+) [RHEA:49612]
Step 2 of 3: phosphoserine transaminase (EC 2.6.1.52). Genes: serC (GGQ55_002457, A0A853CGQ9)
  O-phospho-L-serine + 2-oxoglutarate = 3-phosphooxypyruvate + L-glutamate [RHEA:14329]
  4-(phosphooxy)-L-threonine + 2-oxoglutarate = (R)-3-hydroxy-2-oxo-4-phosphooxybutanoate + L-glutamate [RHEA:16573]
Step 3 of 3: phosphoserine phosphatase (EC 3.1.3.3). Genes: GGQ55_003084 (A0A853CHR1)
  O-phospho-D-serine + H2O = D-serine + phosphate [RHEA:24873]
  O-phospho-L-serine + H2O = L-serine + phosphate [RHEA:21208]
